# Protein modification > lipidation > glycophosphatidylinositol (GPI) anchor addition > GPI transamidase complex > component GAA1

Organism: Allium sativum
Source: MapMan bin assignment (PLAZA 5.0)

Genes assigned to this bin (3):
- Asa4G04575
- Asa8G04828
- Asa8G04829

Identifier: 18.3.4.2.5
Parent bin: Protein modification > lipidation > glycophosphatidylinositol (GPI) anchor addition > GPI transamidase complex
